Organism: Avena sativa

Inferred computationally, by protein orthology, from the curated rice pathway; names of forms and residue numbers follow that pathway's proteins.

Steps in order:

Step 1. GA12+O2+alpha-ketoglutarate->GA15+CO2+succinate
Equation: GA12 + O2 + 2OG -> GA15 + CO2 + SUCCA
Compartment: cytosol
Where:
  GA12 = gibberellin A12
  2OG = 2-oxoglutarate(2-)
  GA15 = gibberellin A15 (diacid form)
  SUCCA = succinate(2-)
Leads to: step 2

Step 2. GA15+alpha-ketoglutarate+O2->GA24+succinate+CO2+H2O
Equation: GA15 + 2OG + O2 -> GA24 + SUCCA + CO2 + H2O
Compartment: cytosol
Catalysed by: Homologues of oxidoreductase (LOC_OS01G09300.1), 2-oxoglutarate-dependent dioxygenase activity (EC 1.14.11)
Where:
  GA24 = gibberellin A24
  Homologues of oxidoreductase (LOC_OS01G09300.1) = any of AVESA.00001b.r3.3Dg0000321, AVESA.00001b.r3.3Ag0000867, AVESA.00001b.r3.3Cg0001911
Leads to: step 4, step 3

Step 3. GA24+O2+alpha-ketoglutarate->GA9+CO2+succinate
Equation: GA24 + O2 + 2OG -> GA9 + CO2 + SUCCA
Compartment: cytosol
Where:
  GA9 = gibberellin A9

Step 4. GA24+O2+alpha-ketoglutarate->GA25+CO2+succinate
Equation: GA24 + O2 + 2OG -> GA25 + CO2 + SUCCA
Compartment: cytosol
Where:
  GA25 = gibberellin A25

Participating genes (3): AVESA.00001b.r3.3Ag0000867, AVESA.00001b.r3.3Cg0001911, AVESA.00001b.r3.3Dg0000321

Name of the pathway: Gibberellin biosynthesis I (non C-3, non C-13 hydroxylation)
Plant Reactome R-ASA-1119625; GO: gibberellin biosynthetic process (GO:0009686)

Parent pathway: Hormone signaling, transport, and metabolism